Pathway: Ubiquinone and other terpenoid-quinone biosynthesis - Nitrosopumilus sp. K4
KEGG pathway nip00130
Organism: Nitrosopumilus sp. K4 (Prokaryotes > Archaea > Nitrososphaerota > Nitrosopumilus)
Projected from a reference pathway through KEGG orthologs, so not all of it need apply to this organism.
Class: Metabolism > Metabolism of cofactors and vitamins

Ubiquinone (UQ), also called coenzyme Q, and plastoquinone (PQ) are electron carriers in oxidative phosphorylation and photosynthesis, respectively. The quinoid nucleus of ubiquinone is derived from the shikimate pathway; 4-hydroxybenzoate is directly formed from chorismate in bacteria, while it can be formed from either chorismate or tyrosine in yeast. The following biosynthesis of terpenoid moiety involves reactions of prenylation, decarboxylation, and three hydroxylations alternating with three methylations. The order of these reactions are somewhat different between bacteria and yeast. Phylloquinone (vitamin K1), menaquinone (vitamin K2), and tocopherol (vitamin E) are fat-soluble vitamins. Phylloquinone is a compound present in all photosynthetic plants serving as a cofactor for photosystem I-mediated electron transport. Menaquinone is an obligatory component of the electron-transfer pathway in bacteria.

Menaquinone biosynthesis, modified futalosine pathway (module M00931, partly present):
Step 1: Chorismate => 3-[(1-Carboxyvinyl)oxy]benzoate. Reaction R10666. No gene is listed for this step.
Step 2: 3-[(1-Carboxyvinyl)oxy]benzoate => 6-Amino-6-deoxyfutalosine. S-Adenosyl-L-methionine + 3-[(1-Carboxyvinyl)oxy]benzoate + H2O <=> 6-Amino-6-deoxyfutalosine + L-Methionine + HCO3- (R10667, EC 2.5.1.120). Catalysed by aminodeoxyfutalosine synthase: NsoK4_03450.
Step 3: 6-Amino-6-deoxyfutalosine => Dehypoxanthine futalosine. Reaction R10668. No gene is listed for this step.
Step 4: Dehypoxanthine futalosine => Cyclic dehypoxanthine futalosine. Dehypoxanthine futalosine + S-Adenosyl-L-methionine <=> Cyclic dehypoxanthine futalosine + 5'-Deoxyadenosine + L-Methionine (R08588, EC 1.21.98.1). Catalysed by cyclic dehypoxanthinyl futalosine synthase: mqnC (NsoK4_05570).
Step 5: Cyclic dehypoxanthine futalosine => 1,4-Dihydroxy-6-naphthoate. Cyclic dehypoxanthine futalosine <=> 1,4-Dihydroxy-6-naphthoate + Glycerone (R08589, EC 4.1.99.29). Catalysed by 5,8-dihydroxy-2-naphthoate synthase: NsoK4_03475.

Further reactions:
* 2-Methoxy-6-all-trans-polyprenyl-1,4-benzoquinol => 5-Methoxy-2-methyl-3-(all-trans-polyprenyl)benzene-1,4-diol. S-Adenosyl-L-methionine + 2-Methoxy-6-all-trans-polyprenyl-1,4-benzoquinol <=> S-Adenosyl-L-homocysteine + 5-Methoxy-2-methyl-3-(all-trans-polyprenyl)benzene-1,4-diol (R09737, EC 2.1.1.201). Catalysed by demethylmenaquinone methyltransferase / 2-methoxy-6-polyprenyl-1,4-benzoquinol methylase: NsoK4_01490.
* 1,4-Dihydroxy-2-naphthoate + all-trans-Polyprenyl diphosphate => Demethylmenaquinol. all-trans-Polyprenyl diphosphate + 1,4-Dihydroxy-2-naphthoate <=> Demethylmenaquinol + Diphosphate + CO2 (R10757, EC 2.5.1.74). Catalysed by 1,4-dihydroxy-2-naphthoate polyprenyltransferase: NsoK4_03125.
* Demethylmenaquinol => Menaquinol. Demethylmenaquinol + S-Adenosyl-L-methionine <=> Menaquinol + S-Adenosyl-L-homocysteine (R09736, EC 2.1.1.163). Catalysed by demethylmenaquinone methyltransferase / 2-methoxy-6-polyprenyl-1,4-benzoquinol methylase: NsoK4_01490.
* 4-Hydroxy-3-polyprenylbenzoate => 2-Polyprenylphenol. 2-Polyprenylphenol + CO2 <=> 4-Hydroxy-3-polyprenylbenzoate (R04985, EC 4.1.1.98). Catalysed by 4-hydroxy-3-polyprenylbenzoate decarboxylase: NsoK4_05565; flavin prenyltransferase: NsoK4_03665.
* 2-Polyprenyl-6-methoxy-1,4-benzoquinone + S-Adenosyl-L-methionine <=> 2-Polyprenyl-3-methyl-6-methoxy-1,4-benzoquinone + S-Adenosyl-L-homocysteine (R08774). Catalysed by demethylmenaquinone methyltransferase / 2-methoxy-6-polyprenyl-1,4-benzoquinol methylase: NsoK4_01490.
